Organism: Phyllostachys edulis
Source: MapMan bin assignment (PLAZA 5.0)

Genes assigned to this bin (6):
PH02Gene03435, PH02Gene16625, PH02Gene17545, PH02Gene19534, PH02Gene22106, PH02Gene28582

MapMan bin: Lipid metabolism > glycerolipid biosynthesis > phosphatidylethanolamine > CDP-ethanolamine pathway > CTP:phosphorylethanolamine cytidylyltransferase
Identifier: 5.2.4.1.3
Parent bin: Lipid metabolism > glycerolipid biosynthesis > phosphatidylethanolamine > CDP-ethanolamine pathway
